RNA polymerase - Microterricola viridarii
KEGG pathway mvd03020
Organism: Microterricola viridarii (Prokaryotes > Bacteria > Actinomycetota > Microterricola)
Genes are placed on KEGG's reference pathway by orthology. The organism may not use every step.
Class: Genetic Information Processing > Transcription

## Genes
* AWU67_00840: DNA-directed RNA polymerase subunit beta [K03043; EC 2.7.7.6]
* AWU67_00845: DNA-directed RNA polymerase subunit beta' [K03046; EC 2.7.7.6]
* AWU67_01150: DNA-directed RNA polymerase subunit alpha [K03040; EC 2.7.7.6]
* AWU67_05280: DNA-directed RNA polymerase subunit omega [K03060; EC 2.7.7.6]
